Organism: Mucilaginibacter ginsenosidivorans. Proteins placed by automatic annotation (unreviewed entries).

Member: dTDP-4-dehydrorhamnose 3,5-epimerase (EC 5.1.3.13). Genes: rfbC (FRZ54_21835, A0A5B8V334)
  dTDP-4-dehydro-6-deoxy-alpha-D-glucose = dTDP-4-dehydro-beta-L-rhamnose [RHEA:16969]
Member: dTDP-4-dehydrorhamnose reductase (EC 1.1.1.133). Genes: rfbD (FRZ54_21830, A0A5B8V0X8)
  dTDP-beta-L-rhamnose + NADP(+) = dTDP-4-dehydro-beta-L-rhamnose + NADPH + H(+) [RHEA:21796]

Pathway: dTDP-L-rhamnose biosynthesis (carbohydrate biosynthesis) in Mucilaginibacter ginsenosidivorans.
